Polypeptide chain elongation in Ureibacillus xyleni

Class: Protein biosynthesis. Proteins placed by automatic annotation (unreviewed entries).

Other members. Genes: efp (SAMN05880501_12130, A0A285TT39)
